Organism: Candidatus Thiomargarita nelsonii. Proteins placed by automatic annotation (unreviewed entries).

Sub-pathway: protoheme from protoporphyrin-IX
Step 1 of 1: protoporphyrin ferrochelatase (EC 4.98.1.1); coproporphyrin ferrochelatase (EC 4.99.1.9). Genes: hemH (PN36_09155, A0A0A6PLV2), THIOM_001719 (A0A176S3I7)
  heme b + 2 H(+) = protoporphyrin IX + Fe(2+) [RHEA:22584]
  Fe-coproporphyrin III + 2 H(+) = coproporphyrin III + Fe(2+) [RHEA:49572]

Pathway: protoheme biosynthesis (porphyrin-containing compound metabolism) in Candidatus Thiomargarita nelsonii.
